MapMan bin: Protein modification > phosphorylation > TKL protein kinase superfamily > protein kinase (LRR-II)
Species: Allium sativum
Database: MapMan bin assignment (PLAZA 5.0)
Identifier: 18.4.1.2
Parent bin: Protein modification > phosphorylation > TKL protein kinase superfamily

Genes assigned to this bin (10):
Asa1G03091, Asa1G03274, Asa2G04265, Asa2G04766, Asa3G00788, Asa3G02382, Asa3G02391, Asa3G03113, Asa3G03923, Asa8G00421
